Isoleucine, leucine, valine biosynthesis in Candidatus Ishikawaella capsulata Mpkobe

Genome GCF_000828515.1 (Gammaproteobacteria); 10 of 11 orthologous groups present.

- IlvA, Threonine deaminase (COG1171; EC 4.3.1.19): ICMP_RS00180 (WP_052456847.1, 503 aa)
  L-threonine = 2-oxobutanoate + NH4(+)
- IlvB, Acetolactate synthase large subunit (COG0028; EC 2.2.1.6): ICMP_RS02020 (WP_084121312.1, 574 aa)
  2 pyruvate + H(+) = (2S)-2-acetolactate + CO2
- IlvH, Acetolactate synthase small subunit (COG0440; EC 2.2.1.6): ICMP_RS02015 (WP_041070131.1, 163 aa)
  2 pyruvate + H(+) = (2S)-2-acetolactate + CO2
- IlvC, Ketol-acid reductoisomerase (COG0059; EC 1.1.1.86): ICMP_RS00185 (WP_041068608.1, 491 aa)
  (1) (2R)-2,3-dihydroxy-3-methylbutanoate + NADP(+) = (2S)-2-acetolactate + NADPH + H(+). (2) (2R,3R)-2,3-dihydroxy-3-methylpentanoate + NADP(+) = (S)-2-ethyl-2-hydroxy-3-oxobutanoate + NADPH + H(+)
- IlvD, Dihydroxyacid dehydratase (COG0129; EC 4.2.1.9): ICMP_RS00175 (WP_041068597.1, 616 aa)
  (2R)-2,3-dihydroxy-3-methylbutanoate = 3-methyl-2-oxobutanoate + H2O
- LeuA, Isopropylmalate synthase (COG0119; EC 2.3.3.13): ICMP_RS02025 (WP_041069417.1, 519 aa)
  3-methyl-2-oxobutanoate + acetyl-CoA + H2O = (2S)-2-isopropylmalate + CoA + H(+)
- LeuC, 3-isopropylmalate dehydratase large subunit (COG0065; EC 4.2.1.33): ICMP_RS02035 (WP_041069423.1, 467 aa)
  (2R,3S)-3-isopropylmalate = (2S)-2-isopropylmalate
- LeuD, 3-isopropylmalate dehydratase small subunit (COG0066; EC 4.2.1.33): ICMP_RS02040 (WP_041069426.1, 199 aa)
  (2R,3S)-3-isopropylmalate = (2S)-2-isopropylmalate
- IlvE, Branched-chain amino acid aminotransferase (COG0115; EC 2.6.1.42): ICMP_RS01835 (WP_041069335.1, 267 aa)
  L-leucine + 2-oxoglutarate = 4-methyl-2-oxopentanoate + L-glutamate
- TyrB, Aromatic amino acid transferase (COG1448; EC 2.6.1.57): ICMP_RS02920 (WP_041069814.1, 396 aa)
  an aromatic L-alpha-amino acid + 2-oxoglutarate = an aromatic oxo-acid + L-glutamate
Not found in this genome: AspB (COG0436)
